1,6-anhydro-N-acetylmuramate degradation in Devosia elaeis

Class: Amino-sugar metabolism. Proteins placed by automatic annotation (unreviewed entries).

Member: anhydro-N-acetylmuramic acid kinase (EC 2.7.1.170). Genes: anmK (A3840_00490, A0A178I5S3)
  1,6-anhydro-N-acetyl-beta-muramate + ATP + H2O = N-acetyl-D-muramate 6-phosphate + ADP + H(+) [RHEA:24952]
Member: N-acetylmuramic acid 6-phosphate etherase (EC 4.2.1.126). Genes: murQ (A3840_00450, A0A178I4R5)
  N-acetyl-D-muramate 6-phosphate + H2O = N-acetyl-D-glucosamine 6-phosphate + (R)-lactate [RHEA:26410]
